Chlorocyclohexane and chlorobenzene degradation - Sediminibacterium planctonicum
KEGG pathway sedt00361
Organism: Sediminibacterium planctonicum (Prokaryotes > Bacteria > Bacteroidota > Sediminibacterium)
Genes are placed on KEGG's reference pathway by orthology. The organism may not use every step.
Class: Metabolism > Xenobiotics biodegradation and metabolism

## Reactions
- 2,5-Dichloro-carboxymethylenebut-2-en-4-olide => 2,5-Dichloro-4-oxohex-2-enedioate. 2,5-Dichloro-carboxymethylenebut-2-en-4-olide + H2O <=> 2,5-Dichloro-4-oxohex-2-enedioate (R06835, EC 3.1.1.45). Catalysed by carboxymethylenebutenolidase: TEGAF0_09340.
- cis-2-Chloro-4-carboxymethylenebut-2-en-1,4-olide => 2-Chloromaleylacetate. cis-2-Chloro-4-carboxymethylenebut-2-en-1,4-olide + H2O <=> 2-Chloromaleylacetate (R05511, EC 3.1.1.45). Catalysed by carboxymethylenebutenolidase: TEGAF0_09340.
- trans-4-Carboxymethylenebut-2-en-4-olide => 2-Maleylacetate. trans-4-Carboxymethylenebut-2-en-4-olide + H2O <=> 2-Maleylacetate (R06838, EC 3.1.1.45). Catalysed by carboxymethylenebutenolidase: TEGAF0_09340.
- cis-4-Carboxymethylenebut-2-en-4-olide => 2-Maleylacetate. cis-4-Carboxymethylenebut-2-en-4-olide + H2O <=> 2-Maleylacetate (R03893, EC 3.1.1.45). Catalysed by carboxymethylenebutenolidase: TEGAF0_09340.
- Protoanemonin => cis-Acetylacrylate. Protoanemonin + H2O <=> cis-Acetylacrylate (R05510, EC 3.1.1.45). Catalysed by carboxymethylenebutenolidase: TEGAF0_09340.
- 2,3,5-Trichlorodienelactone => 2,3,5-Trichloromaleylacetate. 2,3,5-Trichlorodienelactone + H2O <=> 2,3,5-Trichloromaleylacetate (R09136, EC 3.1.1.45). Catalysed by carboxymethylenebutenolidase: TEGAF0_09340.
